Glyoxylate cycle in Choiromyces venosus 120613-1

Class: Carbohydrate metabolism. Proteins placed by automatic annotation (unreviewed entries).

Sub-pathway: (S)-malate from isocitrate
Step 2 of 2: malate synthase (EC 2.3.3.9). Genes: L873DRAFT_1675077 (A0A3N4JTT9)
  glyoxylate + acetyl-CoA + H2O = (S)-malate + CoA + H(+) [RHEA:18181]
